Organism: Pseudomonas asplenii. Proteins placed by automatic annotation (unreviewed entries).

Sub-pathway: heme O from protoheme
Step 1 of 1: heme o synthase (EC 2.5.1.141). Genes: cyoE (PF66_03573, A0A0M9GFL1), cyoE (PF66_00767, A0A0M9GJT6), cyoE (SAMN05216598_0412, A0A1H1P6F9), cyoE (SAMN05216598_1404, A0A1H1RQA2)
  heme b + (2E,6E)-farnesyl diphosphate + H2O = Fe(II)-heme o + diphosphate [RHEA:28070]

Pathway: heme O biosynthesis (porphyrin-containing compound metabolism) in Pseudomonas asplenii.
